Organism: Spirodela polyrhiza
Source: MapMan bin assignment (MapMan store resource 545)

Genes assigned to this bin (1):
- spipo8g0069800

MapMan bin: Photosynthesis > photophosphorylation > photosystem II > photosynthetic acclimation > regulatory phosphorylation > protein kinase (STN7)
Identifier: 1.1.1.5.1.1
Parent bin: Photosynthesis > photophosphorylation > photosystem II > photosynthetic acclimation > regulatory phosphorylation
